(R,R)-butane-2,3-diol biosynthesis in Bifidobacterium reuteri DSM 23975

Class: Polyol metabolism. Proteins placed by automatic annotation (unreviewed entries).

Sub-pathway: (R,R)-butane-2,3-diol from pyruvate
Step 2 of 3: acetolactate decarboxylase (EC 4.1.1.5). Genes: BREU_0605 (A0A087CYY5)
  (2S)-2-acetolactate + H(+) = (R)-acetoin + CO2 [RHEA:21580]
